One subsystem of EMBL GEMs Soonwooa buanensis DSM 22323, a genome-scale metabolic model of Soonwooa buanensis DSM 22323: 100 reactions and 37 genes.
The model file names no subsystems; reactions are grouped by the subsystem or pathway that their identifiers have in BiGG, VMH, KEGG or MetaCyc, so a group may be only a fragment of its pathway.

reaction | equation | compartment | EC | gene rule | PMID
Adenylate kinase | AMP + ATP ⇌ 2 ADP | cytosol | 2.7.4.3 | WP_079666244.1 | -
Adentylate kinase (GTP) | AMP + GTP ⇌ ADP + GDP | cytosol | 2.7.4.4 | WP_079666244.1 | -
Ap4A synthetase | 2 ATP + H+ → P1,P4-Bis(5'-adenosyl) tetraphosphate + Diphosphate | cytosol | 2.7.7 | WP_079666974.1 | -
Ap4A hydrolase | P1,P4-Bis(5'-adenosyl) tetraphosphate + H2O → 2 ADP + 2 H+ | cytosol | 3.6.1.41 | - | -
ATP amine hydrolysis (spontaneous) | ATP + H+ + H2O → ITP + Ammonium | cytosol | 3.5.4.18 | none (spontaneous) | -
Adentylate kinase (ITP) | AMP + ITP ⇌ ADP + IDP | cytosol | - | WP_079666244.1 | -
Nucleoside-triphosphatase (ITP) | H2O + ITP → H+ + IDP + Phosphate | cytosol | 3.6.1.5 | WP_079666990.1 | -
Nucleoside triphosphate pyrophosphorylase (itp) | H2O + ITP → H+ + IMP + Diphosphate | cytosol | 3.6.1.8 | WP_079665645.1 or WP_079666933.1 | -
5'-nucleotidase (IMP) | H2O + IMP → Inosine + Phosphate | cytosol | 3.1.3.5 | WP_079665986.1 or WP_079667521.1 | -
Insosine kinase | ATP + Inosine → ADP + H+ + IMP | cytosol | 2.7.1.73 | - | -
Purine-nucleoside phosphorylase (Inosine) | Inosine + Phosphate ⇌ Hypoxanthine + Alpha-D-Ribose 1-phosphate | cytosol | 2.4.2.15 | WP_079665423.1 or WP_079665963.1 | -
Hypoxanthine phosphoribosyltransferase (Hypoxanthine) | Hypoxanthine + 5-Phospho-alpha-D-ribose 1-diphosphate → IMP + Diphosphate | cytosol | 2.4.2.8 | WP_079666245.1 | -
Purine-nucleoside phosphorylase (Deoxyinosine) | Deoxyinosine + Phosphate ⇌ 2-Deoxy-D-ribose 1-phosphate + Hypoxanthine | cytosol | 2.4.2.4 | WP_079665423.1 or WP_079665963.1 | -
Deoxyuridine phosphorylase | Deoxyuridine + Phosphate ⇌ 2-Deoxy-D-ribose 1-phosphate + Uracil | cytosol | 2.4.2.4 | WP_079665963.1 | -
Purine-nucleoside phosphorylase (Deoxyadenosine) | Deoxyadenosine + Phosphate ⇌ 2-Deoxy-D-ribose 1-phosphate + Adenine | cytosol | 2.4.2.1 | WP_079665423.1 or WP_079665963.1 | -
Purine-nucleoside phosphorylase (Deoxyguanosine) | Deoxyguanosine + Phosphate ⇌ 2-Deoxy-D-ribose 1-phosphate + Guanine | cytosol | 2.4.2.4 | WP_079665423.1 or WP_079665963.1 | -
Thymidine phosphorylase | Phosphate + Thymidine ⇌ 2-Deoxy-D-ribose 1-phosphate + Thymine | cytosol | 2.4.2.4 | - | -
Guanine deaminase | Guanine + H+ + H2O → Ammonium + Xanthine | cytosol | 3.5.4.3 | WP_079668146.1 | -
Purine-nucleoside phosphorylase (Xanthosine) | Phosphate + Xanthosine ⇌ Alpha-D-Ribose 1-phosphate + Xanthine | cytosol | 2.4.2.1 | WP_079665423.1 or WP_079665963.1 | -
Purine-nucleoside phosphorylase (Adenosine) | Adenosine + Phosphate ⇌ Adenine + Alpha-D-Ribose 1-phosphate | cytosol | 2.4.2.1 | WP_079665423.1 or WP_079665963.1 | -
Adenine deaminase | Adenine + H+ + H2O → Hypoxanthine + Ammonium | cytosol | 3.5.4.2 | WP_079667172.1 | -
Adenine phosphoribosyltransferase | Adenine + 5-Phospho-alpha-D-ribose 1-diphosphate → AMP + Diphosphate | cytosol | 2.4.2.8 | WP_079666245.1 or WP_079666623.1 | -
Purine-nucleoside phosphorylase (Guanosine) | Guanosine + Phosphate ⇌ Guanine + Alpha-D-Ribose 1-phosphate | cytosol | 2.4.2.15 | WP_079665423.1 or WP_079665963.1 | -
Guanine phosphoribosyltransferase | Guanine + 5-Phospho-alpha-D-ribose 1-diphosphate → GMP + Diphosphate | cytosol | 2.4.2.8 | WP_079666245.1 or WP_079666623.1 | -
Guanylate kinase (GMP:ATP) | ATP + GMP ⇌ ADP + GDP | cytosol | 2.7.4.8 | WP_079665966.1 | -
5'-nucleotidase (GMP) | GMP + H2O → Guanosine + Phosphate | cytosol | 3.1.3.5 | WP_079665985.1 or WP_079665986.1 or WP_079667521.1 | -
Pyrimidine-nucleoside phosphorylase (uracil) | Phosphate + Uridine ⇌ Alpha-D-Ribose 1-phosphate + Uracil | cytosol | 2.4.2.3 | WP_079665423.1 | -
Uracil phosphoribosyltransferase | 5-Phospho-alpha-D-ribose 1-diphosphate + Uracil → Diphosphate + UMP | cytosol | 2.4.2.9 | WP_079666778.1 | -
5'-nucleotidase (UMP) | H2O + UMP → Phosphate + Uridine | cytosol | 3.1.3.5 | WP_079665985.1 or WP_079665986.1 or WP_079667521.1 or WP_079667664.1 | -
Uridine kinase  ATPUridine | ATP + Uridine → ADP + H+ + UMP | cytosol | 2.7.1.48 | WP_079665374.1 | -
UMP kinase | ATP + UMP ⇌ ADP + UDP | cytosol | 2.7.4.4 | WP_079665877.1 or WP_079665879.1 | -
Uridine kinase (GTP:Uridine) | GTP + Uridine → GDP + H+ + UMP | cytosol | 2.7.1.48 | WP_079665374.1 | -
Xanthine phosphoribosyltransferase | 5-Phospho-alpha-D-ribose 1-diphosphate + Xanthine → Diphosphate + Xanthosine 5'-phosphate | cytosol | 2.4.2.8 | WP_079666245.1 | -
5'-nucleotidase (XMP) | H2O + Xanthosine 5'-phosphate → Phosphate + Xanthosine | cytosol | 3.1.3.5 | WP_079665985.1 or WP_079665986.1 or WP_079667521.1 | -
CMP nucleosidase | CMP + H2O → Cytosine + Alpha-D-Ribose 5-phosphate | cytosol | 3.2.2.10 | - | -
Cytosine deaminase | Cytosine + H+ + H2O → Ammonium + Uracil | cytosol | 3.5.4.1 | WP_079667736.1 | -
Cytidylate kinase (CMP) | ATP + CMP ⇌ ADP + CDP | cytosol | 2.7.4.25 | WP_079665877.1 or WP_079665879.1 | -
Nucleoside-diphosphate kinase (ATP:CDP) | ATP + CDP ⇌ ADP + CTP | cytosol | 2.7.4.6 | WP_079665896.1 | -
Nucleoside-triphosphatase (CTP) | CTP + H2O → CDP + H+ + Phosphate | cytosol | 3.6.1.5 | WP_079666990.1 | -
Pyruvate kinase(4) | CDP + H+ + Phosphoenolpyruvate → CTP + Pyruvate | cytosol | 2.7.1.40 | WP_079666042.1 | -
Nucleoside triphosphate pyrophosphorylase (ctp) | CTP + H2O → CMP + H+ + Diphosphate | cytosol | 3.6.1.8 | WP_079666933.1 | -
Ribonucleoside triphosphate reductase  CTP | CTP + Reduced thioredoxin → DCTP + H2O + Oxidized thioredoxin | cytosol | 1.17.4.2 | WP_079666871.1 or WP_079667826.1 | -
Nucleoside-diphosphate kinase (ATP:dCDP) | ATP + DCDP ⇌ ADP + DCTP | cytosol | 2.7.4.6 | WP_079665896.1 | -
Nucleoside triphosphate pyrophosphorylase (dctp) | DCTP + H2O → DCMP + H+ + Diphosphate | cytosol | 3.6.1.65 | WP_079666933.1 | -
Cytidylate kinase (dCMP) | ATP + DCMP ⇌ ADP + DCDP | cytosol | 2.7.4.25 | WP_079665877.1 or WP_079665879.1 | -
5'-nucleotidase (dCMP) | DCMP + H2O → Deoxycytidine + Phosphate | cytosol | 3.1.3.89 | WP_079665985.1 or WP_079667521.1 | -
Deoxycytidine deaminase | Deoxycytidine + H+ + H2O → Deoxyuridine + Ammonium | cytosol | 3.5.4.5 | WP_079666059.1 | -
Deoxyuridine kinase (ATP:Deoxyuridine) | ATP + Deoxyuridine → ADP + DUMP + H+ | cytosol | 2.7.1.21 | WP_079667530.1 | -
5'-nucleotidase (dUMP) | DUMP + H2O → Deoxyuridine + Phosphate | cytosol | 3.1.3.89 | WP_079665985.1 or WP_079667521.1 or WP_079667664.1 | -
Thymidylate synthase | DUMP + 5,10-Methylenetetrahydrofolate → 7,8-Dihydrofolate + DTMP | cytosol | 2.1.1.45 | WP_079666069.1 or WP_079667135.1 | -
DTMP kinase | ATP + DTMP ⇌ ADP + DTDP | cytosol | 2.7.4.9 | - | -
Nucleoside-diphosphate kinase (ATP:dTDP) | ATP + DTDP ⇌ ADP + DTTP | cytosol | 2.7.4.6 | WP_079665896.1 | -
Nucleoside triphosphate pyrophosphorylase (dttp) | DTTP + H2O → DTMP + H+ + Diphosphate | cytosol | 3.6.1.19 | WP_079666933.1 | -
5'-nucleotidase (dTMP) | DTMP + H2O → Phosphate + Thymidine | cytosol | 3.1.3.89 | WP_079665985.1 or WP_079667521.1 or WP_079667664.1 | -
Thymidine kinase (ATP:thymidine) | ATP + Thymidine → ADP + DTMP + H+ | cytosol | 2.7.1.21 | WP_079667530.1 | -
Uridylate kinase (dUMP) | ATP + DUMP ⇌ ADP + DUDP | cytosol | 2.7.4.9 | WP_079665877.1 or WP_079665879.1 | -
Nucleoside-diphosphate kinase (ATP:dUDP) | ATP + DUDP ⇌ ADP + DUTP | cytosol | 2.7.4.6 | WP_079665896.1 | -
DUTP diphosphatase | DUTP + H2O → DUMP + H+ + Diphosphate | cytosol | 3.6.1.23 | WP_079666933.1 | -
Ribonucleoside-diphosphate reductase (CDP) | CDP + Reduced thioredoxin → DCDP + H2O + Oxidized thioredoxin | cytosol | 1.17.4.1 | WP_079666116.1 or WP_079667233.1 | -
GTP amine hydrolysis (spontaneous) | GTP + H+ + H2O → Ammonium + XTP | cytosol | - | none (spontaneous) | -
Nucleoside triphosphate pyrophosphorylase (xtp) | H2O + XTP → H+ + Diphosphate + Xanthosine 5'-phosphate | cytosol | 3.6.1.66 | WP_079665645.1 | -
Nucleoside-diphosphate kinase (ATP:GDP) | ATP + GDP ⇌ ADP + GTP | cytosol | 2.7.4.6 | WP_079665896.1 | -
Nucleoside-diphosphate kinase (ATP:UDP) | ATP + UDP ⇌ ADP + UTP | cytosol | 2.7.4.6 | WP_079665896.1 | -
Nucleoside triphosphate pyrophosphorylase (utp) | H2O + UTP → H+ + Diphosphate + UMP | cytosol | 3.6.1.8 | WP_079666933.1 | -
Ribonucleoside triphosphate reductase  UTP | Reduced thioredoxin + UTP → DUTP + H2O + Oxidized thioredoxin | cytosol | 1.17.4.2 | WP_079666871.1 or WP_079667826.1 | -
Nicotinate-nucleotide adenylyltransferase | ATP + H+ + Nicotinate D-ribonucleotide ⇌ Deamino-NAD+ + Diphosphate | cytosol | 2.7.7.18 | WP_079666564.1 | -
5'-nucleotidase (dIMP) (periplasm) | DIMP + H2O → Deoxyinosine + Phosphate | periplasm | - | WP_079665986.1 | -
5'-nucleotidase (dUMP) | DUMP + H2O → Deoxyuridine + Phosphate | periplasm | 3.1.3.89 | WP_079665986.1 | -
5'-nucleotidase (UMP) | H2O + UMP → Phosphate + Uridine | periplasm | 3.1.3.5 | WP_079665986.1 | -
5'-nucleotidase (dCMP) | DCMP + H2O → Deoxycytidine + Phosphate | periplasm | 3.1.3.89 | WP_079665986.1 | -
5'-nucleotidase (CMP) | CMP + H2O → Cytidine + Phosphate | cytosol | 3.1.3.91 | WP_079665985.1 or WP_079665986.1 or WP_079667521.1 | -
Cytidine deaminase | Cytidine + H+ + H2O → Ammonium + Uridine | cytosol | 3.5.4.5 | WP_079666059.1 | -
ATP:cytidine 5'-phosphotransferase | ATP + Cytidine → ADP + CMP + H+ | cytosol | 2.7.1.48 | WP_079665374.1 | -
Cytidine kinase (GTP) | Cytidine + GTP → CMP + GDP + H+ | cytosol | 2.7.1.48 | WP_079665374.1 | -
5'-nucleotidase (CMP) | CMP + H2O → Cytidine + Phosphate | periplasm | 3.1.3.91 | WP_079665986.1 | -
5'-nucleotidase (dAMP) | DAMP + H2O → Deoxyadenosine + Phosphate | periplasm | 3.1.3.89 | WP_079665986.1 | -
5'-nucleotidase (AMP) | AMP + H2O → Adenosine + Phosphate | cytosol | 3.1.3.5 | WP_079665985.1 or WP_079665986.1 or WP_079667521.1 | -
Adenosine kinase | Adenosine + ATP → ADP + AMP + H+ | cytosol | 2.7.1.74 | WP_079666095.1 or WP_079666157.1 or WP_079666244.1 | -
5'-nucleotidase (AMP) | AMP + H2O → Adenosine + Phosphate | periplasm | 3.1.3.5 | WP_079665986.1 | -
5'-nucleotidase (dGMP) | DGMP + H2O → Deoxyguanosine + Phosphate | periplasm | 3.1.3.89 | WP_079665986.1 | -
5'-nucleotidase (GMP) | GMP + H2O → Guanosine + Phosphate | periplasm | 3.1.3.5 | WP_079665986.1 | -
Nucleoside-triphosphatase (GTP) | GTP + H2O → GDP + H+ + Phosphate | cytosol | 3.6.5.6 | WP_079666990.1 | -
Nucleoside triphosphate pyrophosphorylase (gtp) | GTP + H2O → GMP + H+ + Diphosphate | cytosol | 3.6.1.8 | WP_079665821.1 or WP_079666933.1 | -
Nucleoside triphosphate pyrophosphorylase (atp) | ATP + H2O → AMP + H+ + Diphosphate | cytosol | 3.6.1.8 | WP_079666933.1 | -
Pyruvate kinase(2) | H+ + Phosphoenolpyruvate + UDP → Pyruvate + UTP | cytosol | 2.7.1.40 | WP_079666042.1 | -
Pyruvate kinase(3) | GDP + H+ + Phosphoenolpyruvate → GTP + Pyruvate | cytosol | 2.7.1.40 | WP_079666042.1 | -
Ribonucleoside-diphosphate reductase (ADP) | ADP + Reduced thioredoxin → DADP + H2O + Oxidized thioredoxin | cytosol | 1.17.4.1 | WP_079666116.1 or WP_079667233.1 | -
Deoxyadenylate kinase | ATP + DAMP ⇌ ADP + DADP | cytosol | 2.7.4.3 | WP_079666244.1 or WP_079667136.1 | -
Nucleoside-diphosphate kinase (ATP:dADP) | ATP + DADP ⇌ ADP + DATP | cytosol | 2.7.4.6 | WP_079665896.1 | -
Nucleoside triphosphate pyrophosphorylase (datp) | DATP + H2O → DAMP + H+ + Diphosphate | cytosol | 3.6.1.19 | WP_079666933.1 | -
5'-nucleotidase (dAMP) | DAMP + H2O → Deoxyadenosine + Phosphate | cytosol | 3.1.3.89 | WP_079665985.1 or WP_079667521.1 | -
Ribonucleoside-diphosphate reductase (GDP) | GDP + Reduced thioredoxin → DGDP + H2O + Oxidized thioredoxin | cytosol | 1.17.4.1 | WP_079666116.1 or WP_079667233.1 | -
Deoxyguanylate kinase (dGMP:ATP) | ATP + DGMP ⇌ ADP + DGDP | cytosol | 2.7.4.8 | WP_079665966.1 | -
Nucleoside-diphosphate kinase (ATP:dGDP) | ATP + DGDP ⇌ ADP + DGTP | cytosol | 2.7.4.6 | WP_079665896.1 | -
Nucleoside triphosphate pyrophosphorylase (dgtp) | DGTP + H2O → DGMP + H+ + Diphosphate | cytosol | 3.6.1.19 | WP_079665821.1 or WP_079666933.1 | -
5'-nucleotidase (dGMP) | DGMP + H2O → Deoxyguanosine + Phosphate | cytosol | 3.1.3.89 | WP_079665985.1 or WP_079667521.1 | -
Nucleoside triphosphate tripolyhydrolase | DGTP + H2O → Deoxyguanosine + Inorganic triphosphate | cytosol | 3.1.5.1 | WP_079665586.1 | -
Ribonucleoside-diphosphate reductase (UDP) | Reduced thioredoxin + UDP → DUDP + H2O + Oxidized thioredoxin | cytosol | 1.17.4.1 | WP_079666116.1 or WP_079667233.1 | -
Ribonucleoside triphosphate reductase  ATP | ATP + Reduced thioredoxin → DATP + H2O + Oxidized thioredoxin | cytosol | 1.17.4.2 | WP_079666871.1 or WP_079667826.1 | -
Ribonucleoside triphosphate reductase  GTP | GTP + Reduced thioredoxin → DGTP + H2O + Oxidized thioredoxin | cytosol | 1.17.4.2 | WP_079666871.1 or WP_079667826.1 | -

Subsystem: Nucleotide Salvage Pathway